MapMan bin: Solute transport > carrier-mediated transport > APC superfamily > SulP family
Species: Punica granatum
Database: MapMan bin assignment (PLAZA 5.0)
Identifier: 24.2.3.1
Parent bin: Solute transport > carrier-mediated transport > APC superfamily
Child terms with annotated genes: Solute transport > carrier-mediated transport > APC superfamily > SulP family > sulfate transporter (SULTR) (12); Solute transport > carrier-mediated transport > APC superfamily > SulP family > molybdate transporter (MOT) (2)

Solute transport > carrier-mediated transport > APC superfamily > SulP family > sulfate transporter (SULTR) (12):
PGR004G2694 PGR004G2729 PGR042G1851 PGR102G0168 PGR102G0686 PGR102G1329 PGR102G2900 PGR102G3170 PGR119G2363 PGR142G2243 PGR142G3598 PGR142G4341

Solute transport > carrier-mediated transport > APC superfamily > SulP family > molybdate transporter (MOT) (2):
- PGR044G1818
- PGR031G1478
